One subsystem of 2583452.3 (emmamglass/ProbioticsAndWomensHealth), a genome-scale metabolic model of Amedibacterium intestinale: 56 reactions and 47 genes.
The model file names no subsystems; reactions are grouped by the subsystem or pathway that their identifiers have in BiGG, VMH, KEGG or MetaCyc, so a group may be only a fragment of its pathway.
The model names genes by KEGG entries, such as mpsy:CEK71_00400. These are probably homologs, not this organism's own genes.

1. 5'-Nucleotidase (Dcmp), EC 3.1.3.-, 3.1.3.5
   dCMP + H2O => Deoxycytidine + Phosphate  (cytosol)
   Genes: mpsy:CEK71_00400 or plw:D5F53_23055 or aarg:Aargi30884_05360 or bana:BARAN1_0251 or hip:CGSHiEE_04680

2. Deoxycytidine aminohydrolase, EC 3.5.4.14, 3.5.4.5
   H2O + H+ + Deoxycytidine <=> NH3 + Deoxyuridine  (cytosol)
   Genes: aarg:Aargi30884_04780

3. deoxyuridine:orthophosphate 2-deoxy-D-ribosyltransferase, EC 2.4.2.1, 2.4.2.23, 2.4.2.3
   Deoxyuridine + Phosphate <=> Uracil + deoxyribose-1-phosphate  (cytosol)
   Genes: aarg:Aargi30884_26210 or aarg:Aargi30884_26290 or ols:Olsu_1422 or absi:A9CBEGH2_08260

4. Uracil,Fmnh2:Oxygen Oxidoreductase (Uracil Hydroxylating, Ring-Opening), EC 1.14.99.46
   O2 + Uracil + FMNH2 => (2Z)-3-(carbamoylamino)prop-2-eneperoxoic acid + FMN  (cytosol)
   Genes: cti:pRALTA_0322

5. UMP diphosphorylase, EC 2.4.2.9
   Uracil + PRPP => PPi + H+ + UMP  (cytosol)
   Genes: aarg:Aargi30884_23280 or aarg:Aargi30884_25850

6. Rxnqt-4150, EC 3.1.3.5
   H2O + UMP => Uridine + Phosphate  (cytosol)
   Genes: plw:D5F53_23055 or aarg:Aargi30884_05360 or bana:BARAN1_0251 or hip:CGSHiEE_04680

7. ITP:uridine 5'-phosphotransferase, EC 2.7.1.48
   ITP + Uridine <=> H+ + IDP + UMP  (cytosol)
   Genes: absi:A9CBEGH2_11410 or aarg:Aargi30884_03790

8. ITP:cytidine 5'-phosphotransferase, EC 2.7.1.48
   ITP + Cytidine <=> CMP + H+ + IDP  (cytosol)
   Genes: absi:A9CBEGH2_11410 or aarg:Aargi30884_03790

9. Ump Kinase, EC 2.7.4.14, 2.7.4.22, 2.7.4.4
   ATP + H+ + UMP <=> ADP + UDP  (cytosol)
   Genes: rus:RBI_I01656 or bpro:PMF13cell1_03854 or aarg:Aargi30884_06920 or aarg:Aargi30884_05030

10. dUTP:uridine 5'-phosphotransferase, EC 2.7.1.48
   Uridine + dUTP <=> H+ + UMP + dUDP  (cytosol)
   Genes: absi:A9CBEGH2_11410 or aarg:Aargi30884_03790

11. dGTP:uridine 5'-phosphotransferase, EC 2.7.1.48
   dGTP + Uridine <=> H+ + UMP + dGDP  (cytosol)
   Genes: absi:A9CBEGH2_11410 or aarg:Aargi30884_03790

12. GTP:uridine 5'-phosphotransferase, EC 2.7.1.48
   GTP + Uridine <=> GDP + H+ + UMP  (cytosol)
   Genes: absi:A9CBEGH2_11410 or aarg:Aargi30884_03790

13. UTP:uridine 5'-phosphotransferase, EC 2.7.1.48
   UTP + Uridine <=> UDP + H+ + UMP  (cytosol)
   Genes: absi:A9CBEGH2_11410 or aarg:Aargi30884_03790

14. dCTP:uridine 5'-phosphotransferase, EC 2.7.1.48
   Uridine + dCTP <=> H+ + UMP + dCDP  (cytosol)
   Genes: absi:A9CBEGH2_11410 or aarg:Aargi30884_03790

15. dTTP:uridine 5'-phosphotransferase, EC 2.7.1.48
   Uridine + TTP <=> H+ + UMP + dTDP  (cytosol)
   Genes: absi:A9CBEGH2_11410 or aarg:Aargi30884_03790

16. ATP:uridine 5'-phosphotransferase, EC 2.7.1.48
   ATP + Uridine <=> ADP + H+ + UMP  (cytosol)
   Genes: absi:A9CBEGH2_11410 or aarg:Aargi30884_03790

17. dATP:uridine 5'-phosphotransferase, EC 2.7.1.48
   dATP + Uridine <=> H+ + UMP + dADP  (cytosol)
   Genes: absi:A9CBEGH2_11410 or aarg:Aargi30884_03790

18. dATP:cytidine 5'-phosphotransferase, EC 2.7.1.48
   dATP + Cytidine <=> CMP + H+ + dADP  (cytosol)
   Genes: absi:A9CBEGH2_11410 or aarg:Aargi30884_03790

19. dTTP:cytidine 5'-phosphotransferase, EC 2.7.1.48
   TTP + Cytidine <=> dTDP + CMP + H+  (cytosol)
   Genes: absi:A9CBEGH2_11410 or aarg:Aargi30884_03790

20. Thymidylate Kinase, EC 2.7.4.12, 2.7.4.13, 2.7.4.9
   ATP + H+ + dTMP <=> ADP + dTDP  (cytosol)
   Genes: aarg:Aargi30884_21290

21. 2'-Deoxycytidine diphosphate:oxidized-thioredoxin 2'-oxidoreductase, EC 1.17.4.1
   CDP + trdrd <=> dCDP + H2O + trdox  (cytosol)
   Genes: pal:PA0056 or nfn:NFRAN_1857 or aarg:Aargi30884_21890 or absi:A9CBEGH2_19670 or pzi:CWO85_01355 or aarg:Aargi30884_21880

22. Cytidylate Kinase, EC 2.7.4.14, 2.7.4.25
   ATP + H+ + dCMP <=> ADP + dCDP  (cytosol)
   Genes: rus:RBI_I01656 or bpro:PMF13cell1_03854 or aarg:Aargi30884_05030

23. dCTP:cytidine 5'-phosphotransferase, EC 2.7.1.48
   dCTP + Cytidine <=> CMP + H+ + dCDP  (cytosol)
   Genes: absi:A9CBEGH2_11410 or aarg:Aargi30884_03790

24. Thioredoxin Reductase (Nadph), EC 1.6.4.5, 1.8.1.9
   trdox + NADPH + H+ <=> trdrd + NADP  (cytosol)
   Genes: tsh:Tsac_0928 or msp:Mspyr1_52030 or aarg:Aargi30884_27110 or absi:A9CBEGH2_18070

25. 2'-Deoxyuridine 5'-diphosphate:oxidized-thioredoxin, EC 1.17.4.1
   UDP + trdrd <=> dUDP + H2O + trdox  (cytosol)
   Genes: pal:PA0056 or nfn:NFRAN_1857 or aarg:Aargi30884_21890 or absi:A9CBEGH2_19670 or pzi:CWO85_01355 or aarg:Aargi30884_21880

26. dUTP:cytidine 5'-phosphotransferase, EC 2.7.1.48
   dUTP + Cytidine <=> CMP + H+ + dUDP  (cytosol)
   Genes: absi:A9CBEGH2_11410 or aarg:Aargi30884_03790

27. ATP:dUMP phosphotransferase, EC 2.7.4.4, 2.7.4.9
   ATP + H+ + dUMP <=> ADP + dUDP  (cytosol)
   Genes: aarg:Aargi30884_21290

28. dGTP:cytidine 5'-phosphotransferase, EC 2.7.1.48
   dGTP + Cytidine <=> CMP + H+ + dGDP  (cytosol)
   Genes: absi:A9CBEGH2_11410 or aarg:Aargi30884_03790

29. Cytidine Deaminase, EC 3.5.4.5
   H2O + H+ + Cytidine <=> NH3 + Uridine  (cytosol)
   Genes: aarg:Aargi30884_04780

30. Uridine:Phosphate Alpha-D-Ribosyltransferase, EC 2.4.2.2, 2.4.2.3
   Phosphate + Uridine <=> Uracil + Ribose 1-phosphate  (cytosol)
   Genes: absi:A9CBEGH2_08260

31. Cytidine:orthophosphate alpha-D-ribosyltransferase, EC 2.4.2.2
   Cytosine + Ribose 1-phosphate => Phosphate + Cytidine  (cytosol)
   Genes: absi:A9CBEGH2_08260

32. UTP:cytidine 5'-phosphotransferase, EC 2.7.1.48
   UTP + Cytidine <=> UDP + CMP + H+  (cytosol)
   Genes: absi:A9CBEGH2_11410 or aarg:Aargi30884_03790

33. ATP:cytidine 5'-phosphotransferase, EC 2.7.1.-, 2.7.1.213, 2.7.1.48
   ATP + Cytidine <=> ADP + CMP + H+  (cytosol)
   Genes: absi:A9CBEGH2_11410 or aarg:Aargi30884_03790

34. GTP:cytidine 5'-phosphotransferase, EC 2.7.1.-, 2.7.1.48
   GTP + Cytidine <=> GDP + CMP + H+  (cytosol)
   Genes: absi:A9CBEGH2_11410 or aarg:Aargi30884_03790

35. Thymidine:Phosphate Deoxy-Alpha-D-Ribosyltransferase, EC 2.4.2.2, 2.4.2.4
   Phosphate + Thymidine <=> deoxyribose-1-phosphate + Thymine  (cytosol)
   Genes: absi:A9CBEGH2_08260

36. 5-Methylcytosine aminohydrolase, EC 3.5.4.1
   5-Methylcytosine + H2O + H+ <=> Thymine + NH3  (cytosol)
   Genes: loki:Lokiarch_40350

37. ATP:deoxyuridine 5'-phosphotransferase, EC 2.7.1.21
   ATP + Deoxyuridine <=> ADP + H+ + dUMP  (cytosol)
   Genes: absi:A9CBEGH2_17360

38. 5'-Nucleotidase (Dump), EC 3.1.3.5
   dUMP + H2O => Phosphate + Deoxyuridine  (cytosol)
   Genes: mpsy:CEK71_00400 or plw:D5F53_23055 or aarg:Aargi30884_05360 or bana:BARAN1_0251 or hip:CGSHiEE_04680

39. Dcmp Aminohydrolase, EC 3.5.4.12
   H2O + H+ + dCMP <=> NH3 + dUMP  (cytosol)
   Genes: aarg:Aargi30884_09250

40. RXN-8850, EC 2.1.1.148
   NADPH + H+ + 5-10-Methylenetetrahydrofolate + dUMP <=> NADP + Tetrahydrofolate + dTMP  (cytosol)

41. 5'-nucleotidase (dTMP), EC 3.1.3.35, 3.1.3.5
   dTMP + H2O => Thymidine + Phosphate  (cytosol)
   Genes: mpsy:CEK71_00400 or plw:D5F53_23055 or aarg:Aargi30884_05360 or bana:BARAN1_0251 or hip:CGSHiEE_04680

42. ATP:thymidine 5'-phosphotransferase, EC 2.7.1.21
   Thymidine + ATP <=> dTMP + ADP + H+  (cytosol)
   Genes: absi:A9CBEGH2_17360

43. 2',3'-Cyclic UMP 3'-nucleotidohydrolase, EC 3.1.4.16
   2',3'-Cyclic UMP + H2O <=> 3'-UMP + H+  (cytosol)
   Genes: plw:D5F53_23055

44. 3'-nucleotidase (3'-UMP), EC 3.1.3.6
   H2O + 3'-UMP => Phosphate + Uridine  (cytosol)
   Genes: plw:D5F53_23055

45. Cytidine-5'-Monophosphate Phosphohydrolase, EC 3.1.3.5, 3.1.3.91
   CMP + H2O => Cytidine + Phosphate  (cytosol)
   Genes: plw:D5F53_23055 or aarg:Aargi30884_05360 or bana:BARAN1_0251 or hip:CGSHiEE_04680

46. 2',3'-Cyclic CMP 3'-nucleotidohydrolase, EC 3.1.4.16
   2',3'-Cyclic CMP + H2O <=> 3'-CMP + H+  (cytosol)
   Genes: plw:D5F53_23055

47. 3'-nucleotidase (3'-cMP), EC 3.1.3.6
   H2O + 3'-CMP => Phosphate + Cytidine  (cytosol)
   Genes: plw:D5F53_23055

48. ODCase, EC 4.1.1.23
   Orotidylic acid + H+ => CO2 + UMP  (cytosol)
   Genes: absi:A9CBEGH2_10740

49. Dutp Pyrophosphatase, EC 3.6.1.19, 3.6.1.23
   dUTP + H2O => PPi + 2 H+ + dUMP  (cytosol)
   Genes: aarg:Aargi30884_09380 or ntr:B0W44_04475 or spoa:EQM13_05340 or aarg:Aargi30884_08980 or htq:FRZ44_51300

50. Cytidylate Kinase, EC 2.7.4.14, 2.7.4.25
   ATP + CMP + H+ <=> ADP + CDP  (cytosol)
   Genes: rus:RBI_I01656 or bpro:PMF13cell1_03854 or aarg:Aargi30884_05030

51. CARBPSYN-RXN, EC 6.3.5.5
   H2O + 2 ATP + L-Glutamine + H2CO3 => 2 ADP + Phosphate + L-Glutamate + 2 H+ + Carbamoylphosphate  (cytosol)
   Genes: absi:A9CBEGH2_10720 or taa:NMY3_02481 or absi:A9CBEGH2_10710 or haxi:HAALTHF_04080n

52. ASPCARBTRANS-RXN, EC 2.1.3.2
   L-Aspartate + Carbamoylphosphate => N-Carbamoyl-L-aspartate + Phosphate + H+  (cytosol)
   Genes: aarg:Aargi30884_09580

53. Dihydroorotase, EC 3.5.2.3
   H+ + N-Carbamoyl-L-aspartate <=> S-Dihydroorotate + H2O  (cytosol)
   Genes: aarg:Aargi30884_09570

54. (S)-Dihydroorotate:Nad+ Oxidoreductase, EC 1.3.1.14, 1.3.3.2
   NAD + S-Dihydroorotate <=> Orotate + NADH + H+  (cytosol)
   Genes: aarg:Aargi30884_09550

55. OPRT, EC 2.4.2.10
   PPi + H+ + Orotidylic acid <=> PRPP + Orotate  (cytosol)
   Genes: aarg:Aargi30884_09530

56. Cytosine aminohydrolase, EC 3.5.4.1
   Cytosine + H2O + H+ => NH3 + Uracil  (cytosol)
   Genes: loki:Lokiarch_40350

Genes: aarg:Aargi30884_26210, aarg:Aargi30884_26290, ols:Olsu_1422, absi:A9CBEGH2_08260, tsh:Tsac_0928, msp:Mspyr1_52030, aarg:Aargi30884_27110, absi:A9CBEGH2_18070, mpsy:CEK71_00400, plw:D5F53_23055, aarg:Aargi30884_05360, bana:BARAN1_0251, hip:CGSHiEE_04680, absi:A9CBEGH2_17360, absi:A9CBEGH2_10740, aarg:Aargi30884_09380, ntr:B0W44_04475, spoa:EQM13_05340, aarg:Aargi30884_08980, htq:FRZ44_51300, pal:PA0056, nfn:NFRAN_1857, aarg:Aargi30884_21890, absi:A9CBEGH2_19670, pzi:CWO85_01355, aarg:Aargi30884_21880, rus:RBI_I01656, bpro:PMF13cell1_03854, aarg:Aargi30884_05030, aarg:Aargi30884_06920, cti:pRALTA_0322, aarg:Aargi30884_23280, aarg:Aargi30884_25850, absi:A9CBEGH2_10720, taa:NMY3_02481, absi:A9CBEGH2_10710, haxi:HAALTHF_04080n, aarg:Aargi30884_09580, aarg:Aargi30884_09570, aarg:Aargi30884_09250, loki:Lokiarch_40350, absi:A9CBEGH2_11410, aarg:Aargi30884_03790, aarg:Aargi30884_21290, aarg:Aargi30884_09550, aarg:Aargi30884_09530, aarg:Aargi30884_04780

Subsystem: Pyrimidine metabolism